Organism: Desulfomicrobium apsheronum. Proteins placed by automatic annotation (unreviewed entries).

Member. Genes: SAMN04488082_104195 (A0A1I3SKK9)
  C-terminal L-cysteinyl-[HypE protein] + carbamoyl phosphate + ATP + H2O = C-terminal S-carboxamide-L-cysteinyl-[HypE protein] + AMP + phosphate + diphosphate + H(+) [RHEA:55636]

Pathway: [NiFe] hydrogenase maturation (protein modification) in Desulfomicrobium apsheronum.
